RNA biosynthesis > transcriptional regulation > bZIP  transcription factor superfamily > TGA transcription factor activity
Eragrostis curvula, MapMan bin assignment (PLAZA 5.0)

Identifier: 15.5.4.4
Parent bin: RNA biosynthesis > transcriptional regulation > bZIP  transcription factor superfamily
Child terms with annotated genes: RNA biosynthesis > transcriptional regulation > bZIP  transcription factor superfamily > TGA transcription factor activity > transcription factor (TGA) (15); RNA biosynthesis > transcriptional regulation > bZIP  transcription factor superfamily > TGA transcription factor activity > transcriptional co-activator (BOP) (5)

RNA biosynthesis > transcriptional regulation > bZIP  transcription factor superfamily > TGA transcription factor activity > transcription factor (TGA) (15):
EJB05_18501, EJB05_36090, EJB05_24683, EJB05_32423, EJB05_06854, EJB05_52900, EJB05_09471, EJB05_35764, EJB05_18346, EJB05_43538, EJB05_45312, EJB05_29453, EJB05_51269, EJB05_02300, EJB05_44704

RNA biosynthesis > transcriptional regulation > bZIP  transcription factor superfamily > TGA transcription factor activity > transcriptional co-activator (BOP) (5):
EJB05_29624, EJB05_55004, EJB05_18814, EJB05_02197, EJB05_53574
